A KEGG organism pathway
Organism: Shewanella frigidimarina (Prokaryotes > Bacteria > other Gammaproteobacteria > Shewanella)
The steps and any description are KEGG's general ones. This genome's genes are matched to them by orthology.

[Genes]
- Sfri_2123: SSU ribosomal protein S1P [K02945]
- Sfri_1270: SSU ribosomal protein S2P [K02967]
- Sfri_0154: SSU ribosomal protein S3P [K02982]
- Sfri_0172: SSU ribosomal protein S4P [K02986]
- Sfri_0165: SSU ribosomal protein S5P [K02988]
- Sfri_3351: SSU ribosomal protein S6P [K02990]
- Sfri_0144: SSU ribosomal protein S7P [K02992]
- Sfri_0162: SSU ribosomal protein S8P [K02994]
- Sfri_3359: SSU ribosomal protein S9P [K02996]
- Sfri_0147: SSU ribosomal protein S10P [K02946]
- Sfri_0171: SSU ribosomal protein S11P [K02948]
- Sfri_0143: SSU ribosomal protein S12P [K02950]
- Sfri_0170: SSU ribosomal protein S13P [K02952]
- Sfri_0161: SSU ribosomal protein S14P [K02954]
- Sfri_0993: SSU ribosomal protein S15P [K02956]
- Sfri_2920: SSU ribosomal protein S16P [K02959]
- Sfri_0157: SSU ribosomal protein S17P [K02961]
- Sfri_3349: SSU ribosomal protein S18P [K02963]
- Sfri_0152: SSU ribosomal protein S19P [K02965]
- Sfri_2893: SSU ribosomal protein S20P [K02968]
- Sfri_2993: SSU ribosomal protein S21P [K02970]
- Sfri_0138: LSU ribosomal protein L1P [K02863]
- Sfri_0151: LSU ribosomal protein L2P [K02886]
- Sfri_0148: LSU ribosomal protein L3P [K02906]
- Sfri_0149: LSU ribosomal protein L4P [K02926]
- Sfri_0160: LSU ribosomal protein L5P [K02931]
- Sfri_0163: LSU ribosomal protein L6P [K02933]
- Sfri_0140: LSU ribosomal protein L12P [K02935]
- Sfri_3348: LSU ribosomal protein L9P [K02939]
- Sfri_0139: LSU ribosomal protein L10P [K02864]
- Sfri_0137: LSU ribosomal protein L11P [K02867]
- Sfri_3360: LSU ribosomal protein L13P [K02871]
- Sfri_0158: LSU ribosomal protein L14P [K02874]
- Sfri_0167: LSU ribosomal protein L15P [K02876]
- Sfri_0155: LSU ribosomal protein L16P [K02878]
- Sfri_0174: LSU ribosomal protein L17P [K02879]
- Sfri_0164: LSU ribosomal protein L18P [K02881]
- Sfri_2917: LSU ribosomal protein L19P [K02884]
- Sfri_2025: LSU ribosomal protein L20P [K02887]
- Sfri_3089: LSU ribosomal protein L21P [K02888]
- Sfri_0153: LSU ribosomal protein L22P [K02890]
- Sfri_0150: LSU ribosomal protein L23P [K02892]
- Sfri_0159: LSU ribosomal protein L24P [K02895]
- Sfri_1442: LSU ribosomal protein L25P [K02897]
- Sfri_3088: LSU ribosomal protein L27P [K02899]
- Sfri_3827: LSU ribosomal protein L28P [K02902]
- Sfri_0156: LSU ribosomal protein L29P [K02904]
- Sfri_0166: LSU ribosomal protein L30P [K02907]
- Sfri_3758: LSU ribosomal protein L31P [K02909]
- Sfri_1495: LSU ribosomal protein L32P [K02911]
- Sfri_3826: LSU ribosomal protein L33P [K02913]
- Sfri_4066: LSU ribosomal protein L34P [K02914]
- Sfri_2026: LSU ribosomal protein L35P [K02916]
- Sfri_0169: LSU ribosomal protein L36P [K02919]
- Sfri_R0004: 16S ribosomal RNA [K01977]
- Sfri_R0128: 16S ribosomal RNA [K01977]
- Sfri_R0027: 16S ribosomal RNA [K01977]
- Sfri_R0030: 16S ribosomal RNA [K01977]
- Sfri_R0001: 16S ribosomal RNA [K01977]
- Sfri_R0013: 16S ribosomal RNA [K01977]
- Sfri_R0121: 16S ribosomal RNA [K01977]
- Sfri_R0133: 16S ribosomal RNA [K01977]
- Sfri_R0061: 16S ribosomal RNA [K01977]
- Sfri_R0064: 23S ribosomal RNA [K01980]
- Sfri_R0125: 23S ribosomal RNA [K01980]
- Sfri_R0120: 23S ribosomal RNA [K01980]
- Sfri_R0007: 23S ribosomal RNA [K01980]
- Sfri_R0132: 23S ribosomal RNA [K01980]
- Sfri_R0002: 23S ribosomal RNA [K01980]
- Sfri_R0014: 23S ribosomal RNA [K01980]
- Sfri_R0031: 23S ribosomal RNA [K01980]
- Sfri_R0028: 23S ribosomal RNA [K01980]
- Sfri_R0122: 5S ribosomal RNA [K01985]
- Sfri_R0003: 5S ribosomal RNA [K01985]
- Sfri_R0015: 5S ribosomal RNA [K01985]
- Sfri_R0065: 5S ribosomal RNA [K01985]
- Sfri_R0032: 5S ribosomal RNA [K01985]
- Sfri_R0131: 5S ribosomal RNA [K01985]
- Sfri_R0008: 5S ribosomal RNA [K01985]
- Sfri_R0029: 5S ribosomal RNA [K01985]
- Sfri_R0124: 5S ribosomal RNA [K01985]
- Sfri_R0119: 5S ribosomal RNA [K01985]

The pathway described above: Ribosome - Shewanella frigidimarina
KEGG pathway sfr03010
Class: Genetic Information Processing > Translation
